Chorismate biosynthesis in Lysinibacillus macroides

Class: Metabolic intermediate biosynthesis. Proteins placed by automatic annotation (unreviewed entries).

Sub-pathway: chorismate from D-erythrose 4-phosphate and phosphoenolpyruvate
Step 2 of 7: 3-dehydroquinate synthase (EC 4.2.3.4). Genes: aroB (ADM90_07275, A0A0N1J0B8)
  7-phospho-2-dehydro-3-deoxy-D-arabino-heptonate = 3-dehydroquinate + phosphate [RHEA:21968]
Step 3 of 7: 3-dehydroquinate dehydratase (EC 4.2.1.10). Genes: aroQ (ADM90_07860, A0A0M9DKC6)
  3-dehydroquinate = 3-dehydroshikimate + H2O [RHEA:21096]
Step 4 of 7: shikimate dehydrogenase (NADP(+)) (EC 1.1.1.25). Genes: aroE (ADM90_17675, A0A0M9DIP9)
  shikimate + NADP(+) = 3-dehydroshikimate + NADPH + H(+) [RHEA:17737]
Step 5 of 7: shikimate kinase (EC 2.7.1.71). Genes: aroK (ADM90_07670, A0A0N0UX85)
  shikimate + ATP = 3-phosphoshikimate + ADP + H(+) [RHEA:13121]
Step 6 of 7: 3-phosphoshikimate 1-carboxyvinyltransferase (EC 2.5.1.19). Genes: aroA (ADM90_07295, A0A0N0CWG7)
  3-phosphoshikimate + phosphoenolpyruvate = 5-O-(1-carboxyvinyl)-3-phosphoshikimate + phosphate [RHEA:21256]
Step 7 of 7: chorismate synthase (EC 4.2.3.5). Genes: aroC (ADM90_07270, A0A0M9DLX9)
  5-O-(1-carboxyvinyl)-3-phosphoshikimate = chorismate + phosphate [RHEA:21020]
